Organism: Bacteroides nordii CL02T12C05. Proteins placed by automatic annotation (unreviewed entries).

Sub-pathway: L-isoleucine from 2-oxobutanoate
Step 1 of 4: acetolactate synthase (EC 2.2.1.6). Genes: HMPREF1068_01262 (I8XLE9), HMPREF1068_01263 (I9S7J0)
  2 pyruvate + H(+) = (2S)-2-acetolactate + CO2 [RHEA:25249]
Step 3 of 4: dihydroxy-acid dehydratase (EC 4.2.1.9). Genes: ilvD (HMPREF1068_01261, I9GX60)
  (2R)-2,3-dihydroxy-3-methylbutanoate = 3-methyl-2-oxobutanoate + H2O [RHEA:24809]
  (2R,3R)-2,3-dihydroxy-3-methylpentanoate = (S)-3-methyl-2-oxopentanoate + H2O [RHEA:27694]
Step 4 of 4: branched-chain-amino-acid transaminase (EC 2.6.1.42). Genes: HMPREF1068_03936 (I9GDJ4)
  L-valine + 2-oxoglutarate = 3-methyl-2-oxobutanoate + L-glutamate [RHEA:24813]
  L-isoleucine + 2-oxoglutarate = (S)-3-methyl-2-oxopentanoate + L-glutamate [RHEA:24801]
  L-leucine + 2-oxoglutarate = 4-methyl-2-oxopentanoate + L-glutamate [RHEA:18321]

Not placed at a step:
Other members. Genes: HMPREF1068_01265 (I9S8N3)

Pathway: L-isoleucine biosynthesis (amino-acid biosynthesis) in Bacteroides nordii CL02T12C05.
